TRNA-queuosine biosynthesis in Pseudidiomarina halophila

Class: tRNA modification. Proteins placed by automatic annotation (unreviewed entries).

Member: preQ1 synthase (EC 1.7.1.13). Genes: queF (CWI69_02530, A0A432Y050)
  7-aminomethyl-7-carbaguanine + 2 NADP(+) = 7-cyano-7-carbaguanine + 2 NADPH + 3 H(+) [RHEA:13409]
Member: tRNA-guanosine(34) preQ1 transglycosylase (EC 2.4.2.29). Genes: tgt (CWI69_11115, A0A432XS38)
  7-aminomethyl-7-carbaguanine + guanosine(34) in tRNA = 7-aminomethyl-7-carbaguanosine(34) in tRNA + guanine [RHEA:24104]
Member: S-adenosylmethionine:tRNA ribosyltransferase-isomerase (EC 2.4.99.17). Genes: queA (CWI69_11110, A0A432XS25)
  7-aminomethyl-7-carbaguanosine(34) in tRNA + S-adenosyl-L-methionine = epoxyqueuosine(34) in tRNA + adenine + L-methionine + 2 H(+) [RHEA:32155]
Member: epoxyqueuosine reductase (EC 1.17.99.6). Genes: queG (CWI69_07800, A0A432XW44)
  epoxyqueuosine(34) in tRNA + AH2 = queuosine(34) in tRNA + A + H2O [RHEA:32159]
